Organism: Aegilops tauschii
Source: MapMan bin assignment (PLAZA 5.0)

Genes assigned to this bin (1):
- AET4Gv20539600

MapMan bin: Photosynthesis > calvin cycle > fructose-1,6-bisphosphatase
Identifier: 1.2.6
Parent bin: Photosynthesis > calvin cycle
